Organism: Modicisalibacter muralis. Proteins placed by automatic annotation (unreviewed entries).

Member: tRNA (guanine(46)-N(7))-methyltransferase (EC 2.1.1.33). Genes: trmB (SAMN05661010_02807, A0A1G9NPY6)
  guanosine(46) in tRNA + S-adenosyl-L-methionine = N(7)-methylguanosine(46) in tRNA + S-adenosyl-L-homocysteine [RHEA:42708]

Pathway: N(7)-methylguanine-tRNA biosynthesis (trna modification) in Modicisalibacter muralis.
